Tetrahydrofolate interconversion in Cobetia crustatorum

Class: One-carbon metabolism. Proteins placed by automatic annotation (unreviewed entries).

Member: glycine hydroxymethyltransferase (EC 2.1.2.1). Genes: glyA (FQP86_11885, A0A558HJ67), glyA (FQP86_03285, A0A558HU94)
  (6R)-5,10-methylene-5,6,7,8-tetrahydrofolate + glycine + H2O = (6S)-5,6,7,8-tetrahydrofolate + L-serine [RHEA:15481]
Member: methylenetetrahydrofolate reductase (NADH) (EC 1.5.1.54); methylenetetrahydrofolate reductase [NAD(P)H] (EC 1.5.1.20). Genes: FQP86_13700 (A0A558HIE3), metF (FQP86_04735, A0A558HRS6)
  (6S)-5-methyl-5,6,7,8-tetrahydrofolate + NAD(+) = (6R)-5,10-methylene-5,6,7,8-tetrahydrofolate + NADH + H(+) [RHEA:19821]
Member: methylenetetrahydrofolate dehydrogenase (NADP(+)) (EC 1.5.1.5); methenyltetrahydrofolate cyclohydrolase (EC 3.5.4.9). Genes: folD (FQP86_09995, A0A558HLV5), folD (FQP86_08105, A0A558HN67)
  (6R)-5,10-methylene-5,6,7,8-tetrahydrofolate + NADP(+) = (6R)-5,10-methenyltetrahydrofolate + NADPH [RHEA:22812]
  (6R)-5,10-methenyltetrahydrofolate + H2O = (6R)-10-formyltetrahydrofolate + H(+) [RHEA:23700]
